Organism: Komagataella phaffii CBS 7435. Proteins placed by automatic annotation (unreviewed entries).

Sub-pathway: L-homoserine from L-aspartate
Step 2 of 3: aspartate-semialdehyde dehydrogenase (EC 1.2.1.11). Genes: HOM2 (PP7435_Chr3-0736, F2QWB3)
  L-aspartate 4-semialdehyde + phosphate + NADP(+) = 4-phospho-L-aspartate + NADPH + H(+) [RHEA:24284]
Step 3 of 3: homoserine dehydrogenase (EC 1.1.1.3). Genes: HOM6 (PP7435_Chr1-0823, F2QN07)
  L-homoserine + NADP(+) = L-aspartate 4-semialdehyde + NADPH + H(+) [RHEA:15761]

Not placed at a step:
Other members. Genes: MET6 (PP7435_Chr2-1150, F2QTU9)

Pathway: L-methionine biosynthesis via de novo pathway (amino-acid biosynthesis) in Komagataella phaffii CBS 7435.
